ccrgem Chondrus 1.3: phosphopantothenate biosynthesis I
Organism: Chondrus crispus
4 reactions and 6 genes.

1. 5,10-Methylenetetrahydrofolate:3-methyl-2-oxobutanoate (3-CH3-2-OXOBUTANOATE-OH-CH3-XFER-RXN)
   a 5,10-methylene-tetrahydrofolate + 3-methyl-2-oxobutanoate + H2O ⇌ 2-dehydropantoate + a tetrahydrofolate  (cytosol)
   Genes: CHC_T00001868001_1

2. (R)-Pantoate:NADP+ 2-oxidoreductase (2-DEHYDROPANTOATE-REDUCT-RXN)
   NADPH + 2-dehydropantoate + H+ → NADP+ + (R)-pantoate  (cytosol)
   Genes: CHC_T00002917001_1

3. (R)-Pantoate:beta-alanine ligase (AMP-forming) (PANTOATE-BETA-ALANINE-LIG-RXN)
   β-alanine + ATP + (R)-pantoate → (R)-pantothenate + AMP + H+ + diphosphate  (cytosol)
   Genes: CHC_T00001099001_1

4. ATP:pantothenate 4'-phosphotransferase (PANTOTHENATE-KIN-RXN)
   ATP + (R)-pantothenate → (R)-4'-phosphopantothenate + H+ + ADP  (cytosol)
   Genes: (CHC_T00002103001_1) or (CHC_T00002958001_1) or (CHC_T00006632001_1)

Genes: CHC_T00001099001_1, CHC_T00002103001_1, CHC_T00002958001_1, CHC_T00006632001_1, CHC_T00002917001_1, CHC_T00001868001_1